DNA damage response > nucleotide excision repair (NER) > XPF-ERCC1 DNA repair endonuclease complex
Marchantia polymorpha, MapMan bin assignment (PLAZA 5.0)

Identifier: 14.6.4
Parent bin: DNA damage response > nucleotide excision repair (NER)
Child terms with annotated genes: DNA damage response > nucleotide excision repair (NER) > XPF-ERCC1 DNA repair endonuclease complex > endonuclease component XPF (1); DNA damage response > nucleotide excision repair (NER) > XPF-ERCC1 DNA repair endonuclease complex > scaffolding component ERCC1 (1)

DNA damage response > nucleotide excision repair (NER) > XPF-ERCC1 DNA repair endonuclease complex > endonuclease component XPF (1):
- Mapoly0007s0092

DNA damage response > nucleotide excision repair (NER) > XPF-ERCC1 DNA repair endonuclease complex > scaffolding component ERCC1 (1):
- Mapoly0128s0010
